# O-Antigen nucleotide sugar biosynthesis - Puribacter membranae HTMS3
KEGG pathway pmem00541
Organism: Puribacter membranae HTMS3
Derived from the reference map by orthology, which does not show that the pathway is active here.
Only part of this genome's gene assignments is listed here.
Class: Metabolism > Glycan biosynthesis and metabolism

[Reactions]
* N-Acetyl-alpha-D-glucosamine 1-phosphate => UDP-N-acetyl-alpha-D-glucosamine. UTP + N-Acetyl-alpha-D-glucosamine 1-phosphate <=> Diphosphate + UDP-N-acetyl-alpha-D-glucosamine (R00416, EC 2.7.7.23). Catalysed by bifunctional UDP-N-acetylglucosamine pyrophosphorylase / glucosamine-1-phosphate N-acetyltransferase: glmU (HTMS3_01810).
